Alternate Carbon Metabolism in Roseiflexus sp. RS-1
Subsystem of KBase model GCF_000016665.1, a genome-scale metabolic model of Roseiflexus sp. RS-1. It holds 11 reactions and 12 genes.
The model file names no subsystems; reactions are grouped by the subsystem or pathway that their identifiers have in BiGG, VMH, KEGG or MetaCyc, so a group may be only a fragment of its pathway.

1. Lactose galactohydrolase (rxn00816_c0), EC 3.2.1.108, 3.2.1.23
   H2O + LACT <=> D-Glucose + Galactose  (cytosol)
   Genes: ROSERS_RS05115 and ROSERS_RS13975

2. Maltodextrin glucosidase (maltopentaose) (rxn08934_c0)
   H2O + Maltopentaose <=> D-Glucose + Maltotetraose  (cytosol)
   Genes: ROSERS_RS17030

3. Maltodextrin glucosidase (maltohexaose) (rxn08935_c0)
   H2O + Maltohexaose <=> D-Glucose + Maltopentaose  (cytosol)
   Genes: ROSERS_RS17030

4. Maltodextrin glucosidase (maltotetraose) (rxn08933_c0)
   H2O + Maltotetraose <=> D-Glucose + Amylotriose  (cytosol)
   Genes: ROSERS_RS17030

5. Maltodextrin glucosidase (maltoheptaose) (rxn08936_c0)
   H2O + Maltoheptaose <=> D-Glucose + Maltohexaose  (cytosol)
   Genes: ROSERS_RS17030

6. Amylomaltase (maltohexaose) (rxn08129_c0), EC 2.4.1.25
   Maltose + Maltohexaose <=> D-Glucose + Maltoheptaose  (cytosol)
   Genes: ROSERS_RS08150 and ROSERS_RS16000

7. Acetyl-CoA:maltose O-acetyltransferase (rxn01133_c0), EC 2.3.1.79
   Acetyl-CoA + Maltose => CoA + Acetyl-maltose  (cytosol)
   Genes: ROSERS_RS05815

8. Arbutin 6-phosphate glucohydrolase (rxn08025_c0), EC 3.2.1.86
   H2O + Arbutin-6P <=> D-glucose-6-phosphate + Quinol  (cytosol)
   Genes: ROSERS_RS21210

9. Glycolate oxidase (rxn08655_c0)
   Glycolate + Ubiquinone-8 <=> Glyoxalate + Ubiquinol-8  (cytosol)
   Genes: ROSERS_RS18590 and ROSERS_RS08345 and ROSERS_RS22995 and ROSERS_RS17285 and ROSERS_RS17295

10. Glycolate oxidase (rxn08656_c0)
   Glycolate + Menaquinone 8 => Glyoxalate + Menaquinol 8  (cytosol)
   Genes: ROSERS_RS08345 and ROSERS_RS18590 and ROSERS_RS22995 and ROSERS_RS17285 and ROSERS_RS17295

11. Glycolate oxidase (rxn08657_c0)
   Glycolate + 2-Demethylmenaquinone 8 => Glyoxalate + 2-Demethylmenaquinol 8  (cytosol)
   Genes: ROSERS_RS08345 and ROSERS_RS18590 and ROSERS_RS22995 and ROSERS_RS17285 and ROSERS_RS17295

Genes: ROSERS_RS17030, ROSERS_RS05115, ROSERS_RS13975, ROSERS_RS05815, ROSERS_RS21210, ROSERS_RS18590, ROSERS_RS08345, ROSERS_RS22995, ROSERS_RS17285, ROSERS_RS17295, ROSERS_RS08150, ROSERS_RS16000